# Histidine metabolism - Corynebacterium endometrii
KEGG pathway cee00340
Organism: Corynebacterium endometrii (Prokaryotes > Bacteria > Actinomycetota > Corynebacterium)
Projected from a reference pathway through KEGG orthologs, so not all of it need apply to this organism.
Class: Metabolism > Amino acid metabolism

Histidine biosynthesis, PRPP => histidine (module M00026, complete in this genome):
Step 1: 5-Phospho-alpha-D-ribose 1-diphosphate <=> 1-(5-Phospho-D-ribosyl)-ATP. 1-(5-Phospho-D-ribosyl)-ATP + Diphosphate <=> ATP + 5-Phospho-alpha-D-ribose 1-diphosphate (R01071, EC 2.4.2.17). Catalysed by ATP phosphoribosyltransferase: hisG (CENDO_05815).
Step 2: 1-(5-Phospho-D-ribosyl)-ATP => Phosphoribosyl-AMP. 1-(5-Phospho-D-ribosyl)-ATP + H2O <=> Phosphoribosyl-AMP + Diphosphate (R04035, EC 3.6.1.31). Catalysed by phosphoribosyl-ATP pyrophosphohydrolase: hisE (CENDO_05820).
Step 3: Phosphoribosyl-AMP => 5-(5-Phospho-D-ribosylaminoformimino)-1-(5-phosphoribosyl)-imidazole-4-carboxamide. Phosphoribosyl-AMP + H2O <=> 5-(5-Phospho-D-ribosylaminoformimino)-1-(5-phosphoribosyl)-imidazole-4-carboxamide (R04037, EC 3.5.4.19). Catalysed by phosphoribosyl-AMP cyclohydrolase: CENDO_07390.
Step 4: 5-(5-Phospho-D-ribosylaminoformimino)-1-(5-phosphoribosyl)-imidazole-4-carboxamide <=> N-(5'-Phospho-D-1'-ribulosylformimino)-5-amino-1-(5''-phospho-D-ribosyl)-4-imidazolecarboxamide (R04640, EC 5.3.1.16). Catalysed by phosphoribosyl isomerase A: hisA (CENDO_07405).
Step 5: N-(5'-Phospho-D-1'-ribulosylformimino)-5-amino-1-(5''-phospho-D-ribosyl)-4-imidazolecarboxamide => D-erythro-1-(Imidazol-4-yl)glycerol 3-phosphate. N-(5'-Phospho-D-1'-ribulosylformimino)-5-amino-1-(5''-phospho-D-ribosyl)-4-imidazolecarboxamide + L-Glutamine <=> D-erythro-1-(Imidazol-4-yl)glycerol 3-phosphate + 1-(5'-Phosphoribosyl)-5-amino-4-imidazolecarboxamide + L-Glutamate (R04558, EC 4.3.2.10). Catalysed by imidazole glycerol-phosphate synthase subunit HisF: hisF (CENDO_07395); imidazole glycerol-phosphate synthase subunit HisH: hisH (CENDO_07410).
Step 6: D-erythro-1-(Imidazol-4-yl)glycerol 3-phosphate => 3-(Imidazol-4-yl)-2-oxopropyl phosphate. D-erythro-1-(Imidazol-4-yl)glycerol 3-phosphate <=> 3-(Imidazol-4-yl)-2-oxopropyl phosphate + H2O (R03457, EC 4.2.1.19). Catalysed by imidazoleglycerol-phosphate dehydratase: hisB (CENDO_07425).
Step 7: 3-(Imidazol-4-yl)-2-oxopropyl phosphate <=> L-Histidinol phosphate. L-Histidinol phosphate + 2-Oxoglutarate <=> 3-(Imidazol-4-yl)-2-oxopropyl phosphate + L-Glutamate (R03243, EC 2.6.1.9). Catalysed by histidinol-phosphate aminotransferase: pat (CENDO_00825), hisC (CENDO_07430).
Step 8: L-Histidinol phosphate => L-Histidinol. L-Histidinol phosphate + H2O <=> L-Histidinol + Orthophosphate (R03013, EC 3.1.3.15). Catalysed by histidinol-phosphatase: hisN (CENDO_03110).
Step 9: L-Histidinol => L-Histidinal. L-Histidinol + NAD+ <=> L-Histidinal + NADH + H+ (R03012, EC 1.1.1.23). Catalysed by histidinol dehydrogenase: hisD (CENDO_07435).
Step 10: L-Histidinal => L-Histidine. L-Histidinal + H2O + NAD+ <=> L-Histidine + NADH + H+ (R01163, EC 1.1.1.23). Catalysed by histidinol dehydrogenase: hisD.

Histidine degradation, histidine => N-formiminoglutamate => glutamate (module M00045, complete in this genome):
Step 1: L-Histidine => Urocanate. L-Histidine <=> Urocanate + Ammonia (R01168, EC 4.3.1.3). Catalysed by histidine ammonia-lyase: hutH (CENDO_04585).
Step 2: Urocanate => 4-Imidazolone-5-propanoate. 4-Imidazolone-5-propanoate <=> Urocanate + H2O (R02914, EC 4.2.1.49). Catalysed by urocanate hydratase: hutU (CENDO_04590).
Step 3: 4-Imidazolone-5-propanoate => N-Formimino-L-glutamate. 4-Imidazolone-5-propanoate + H2O <=> N-Formimino-L-glutamate (R02288, EC 3.5.2.7). Catalysed by imidazolonepropionase: hutI (CENDO_04595).
Step 4: N-Formimino-L-glutamate => N-Formyl-L-glutamate. Reaction R02286. No gene is listed for this step.
Step 5: N-Formyl-L-glutamate => L-Glutamate. Reaction R00525. No gene is listed for this step.
  Alternative to steps 4-5: N-Formimino-L-glutamate => L-Glutamate. N-Formimino-L-glutamate + H2O <=> L-Glutamate + Formamide (R02285, EC 3.5.3.8). Catalysed by formiminoglutamase: hutG (CENDO_04575).

Modules complete in this genome:
  Histidine biosynthesis, PRPP => histidine (M00026)
  Histidine degradation, histidine => N-formiminoglutamate => glutamate (M00045)
